Regulon: Pbr030542.1 targets
Species: Pyrus bretschneideri
Database: PlantRegMap
Method: promoter scan with the factor's binding motif, no further support

Genes with the motif in their promoter (412):
Pbr016910.1, Pbr025179.1, Pbr032598.1, Pbr002517.1, Pbr012507.1, Pbr016639.1, Pbr022843.1, Pbr004514.1, Pbr042790.1, Pbr041739.1, Pbr026453.1, Pbr037414.1, Pbr017901.1, Pbr030128.1, Pbr001560.1, Pbr034562.1, Pbr024952.1, Pbr015576.1, Pbr029154.1, Pbr036957.1, Pbr026719.1, Pbr034312.1, Pbr003690.1, Pbr014417.1, Pbr013484.1,
Pbr018918.1, Pbr031880.1, Pbr012951.1, Pbr041419.1, Pbr001234.1, Pbr024770.1, Pbr028153.1, Pbr004445.1, Pbr013442.1, Pbr013366.1, Pbr002229.1, Pbr039201.1, Pbr039516.1, Pbr030355.1, Pbr037157.1, Pbr006738.1, Pbr041728.1, Pbr037480.1, Pbr017169.1, Pbr037039.1, Pbr042883.1, Pbr024063.1, Pbr009370.1, Pbr013654.1, Pbr036861.1,
Pbr020925.1, Pbr024506.1, Pbr037254.1, Pbr005484.1, Pbr024390.1, Pbr020229.1, Pbr040337.1, Pbr033046.1, Pbr024482.1, Pbr042922.1, Pbr019862.1, Pbr035878.1, Pbr017964.1, Pbr034943.1, Pbr010504.1, Pbr033640.1, Pbr009452.1, Pbr004165.1, Pbr016624.1, Pbr021051.1, Pbr004708.1, Pbr030152.2, Pbr012685.1, Pbr018032.1, Pbr000698.1,
Pbr041095.1, Pbr018190.1, Pbr000413.1, Pbr007317.1, Pbr028306.2, Pbr036272.1, Pbr016743.1, Pbr022202.1, Pbr027895.1, Pbr000048.1, Pbr028967.1, Pbr040714.1, Pbr005319.1, Pbr005574.1, Pbr010628.1, Pbr012832.1, Pbr014378.1, Pbr038363.1, Pbr009672.1, Pbr027217.2, Pbr001824.1, Pbr033143.1, Pbr026101.1, Pbr017879.1, Pbr023506.1,
Pbr020104.1, Pbr002676.1, Pbr042816.1, Pbr021899.1, Pbr041606.1, Pbr036155.1, Pbr037920.1, Pbr039967.1, Pbr002020.1, Pbr028848.1, Pbr042915.1, Pbr041397.1, Pbr040728.1, Pbr040632.1, Pbr039983.1, Pbr013888.2, Pbr009584.1, Pbr038418.1, Pbr019573.3, Pbr042717.1, Pbr008710.1, Pbr038103.1, Pbr014500.1, Pbr018437.1, Pbr011364.2,
Pbr032983.1, Pbr017165.1, Pbr015921.1, Pbr027111.1, Pbr009190.1, Pbr042682.1, Pbr010217.1, Pbr008185.1, Pbr035592.1, Pbr029714.1, Pbr025295.1, Pbr013385.1, Pbr019365.1, Pbr006263.1, Pbr028528.1, Pbr004891.1, Pbr018079.1, Pbr016002.1, Pbr013470.1, Pbr023080.1, Pbr038059.1, Pbr015192.1, Pbr033147.1, Pbr007783.2, Pbr030603.1,
Pbr034005.1, Pbr036357.1, Pbr010850.1, Pbr003801.1, Pbr031885.1, Pbr005785.1, Pbr026527.1, Pbr009526.1, Pbr017682.1, Pbr028963.1, Pbr015010.1, Pbr010229.1, Pbr041476.1, Pbr041663.1, Pbr028455.1, Pbr020215.1, Pbr009627.1, Pbr000292.1, Pbr022708.1, Pbr010061.1, Pbr030776.1, Pbr029358.1, Pbr013953.1, Pbr042326.1, Pbr039746.1,
Pbr009479.1, Pbr029022.1, Pbr006283.1, Pbr014615.1, Pbr007236.1, Pbr012265.1, Pbr018114.1, Pbr008929.1, Pbr000490.1, Pbr006783.1, Pbr017014.1, Pbr041656.1, Pbr025348.1, Pbr038981.1, Pbr015091.1, Pbr015159.1, Pbr023304.1, Pbr008296.1, Pbr023004.1, Pbr029246.1, Pbr028795.1, Pbr041918.1, Pbr021033.1, Pbr035093.1, Pbr034826.1,
Pbr036687.1, Pbr033123.2, Pbr003337.1, Pbr000005.1, Pbr016491.1, Pbr017403.1, Pbr039187.1, Pbr018479.1, Pbr008583.1, Pbr002333.1, Pbr040601.1, Pbr017959.1, Pbr008804.1, Pbr003889.1, Pbr026534.1, Pbr000625.1, Pbr027422.1, Pbr021973.1, Pbr022004.1, Pbr003864.1, Pbr012526.1, Pbr011347.1, Pbr007063.1, Pbr006056.1, Pbr019176.1,
Pbr034264.1, Pbr011697.1, Pbr042022.1, Pbr037898.1, Pbr001667.1, Pbr041857.1, Pbr019280.1, Pbr028356.1, Pbr026552.1, Pbr009268.1, Pbr011876.1, Pbr012621.1, Pbr022500.1, Pbr030646.2, Pbr022903.1, Pbr026982.1, Pbr025902.1, Pbr007818.5, Pbr027391.1, Pbr009235.1, Pbr011000.1, Pbr030424.1, Pbr017357.1, Pbr042782.1, Pbr019192.1,
Pbr032963.1, Pbr012572.1, Pbr038918.3, Pbr018680.2, Pbr035909.1, Pbr035012.1, Pbr011468.1, Pbr041313.1, Pbr005037.1, Pbr042476.2, Pbr038356.1, Pbr023712.1, Pbr028974.2, Pbr024458.1, Pbr027042.1, Pbr035613.1, Pbr017700.1, Pbr010960.1, Pbr002733.1, Pbr008713.1, Pbr012247.1, Pbr035922.1, Pbr034733.1, Pbr013354.1, Pbr010686.1,
Pbr033757.1, Pbr017474.1, Pbr036647.1, Pbr028283.1, Pbr023055.1, Pbr040255.1, Pbr018495.1, Pbr001574.1, Pbr013287.1, Pbr033210.1, Pbr016999.1, Pbr021646.1, Pbr042824.1, Pbr017774.1, Pbr022528.1, Pbr036578.1, Pbr032868.1, Pbr024784.1, Pbr026935.2, Pbr000795.1, Pbr024149.1, Pbr037627.1, Pbr038510.1, Pbr019426.1, Pbr028994.1,
Pbr030393.1, Pbr009892.1, Pbr038374.1, Pbr000222.1, Pbr024335.1, Pbr035013.1, Pbr010237.1, Pbr019825.1, Pbr036815.1, Pbr036113.1, Pbr002047.1, Pbr035153.1, Pbr029931.1, Pbr022732.1, Pbr028584.1, Pbr011255.1, Pbr007627.1, Pbr016638.1, Pbr004893.1, Pbr019758.1, Pbr036344.1, Pbr032032.1, Pbr023685.1, Pbr009267.1, Pbr028193.1,
Pbr039965.1, Pbr017220.1, Pbr012603.1, Pbr040197.1, Pbr025873.1, Pbr001183.1, Pbr012366.1, Pbr034006.1, Pbr040143.1, Pbr004138.1, Pbr032071.1, Pbr041437.1, Pbr000535.1, Pbr000869.1, Pbr009657.1, Pbr027948.1, Pbr026903.1, Pbr008256.1, Pbr018358.1, Pbr033403.1, Pbr020773.1, Pbr021889.1, Pbr017880.1, Pbr007426.1, Pbr008894.1,
Pbr042280.1, Pbr030959.1, Pbr001040.1, Pbr036168.1, Pbr014545.1, Pbr035085.1, Pbr013403.1, Pbr028331.1, Pbr037835.1, Pbr012880.1, Pbr005364.1, Pbr036386.1, Pbr020007.1, Pbr009671.1, Pbr028983.1, Pbr002885.1, Pbr038816.1, Pbr008280.1, Pbr033705.1, Pbr018816.1, Pbr004332.1, Pbr032531.1, Pbr030735.1, Pbr004257.1, Pbr021974.1,
Pbr014483.1, Pbr019305.1, Pbr036584.1, Pbr011524.1, Pbr005539.1, Pbr013870.1, Pbr038808.1, Pbr016908.1, Pbr015819.1, Pbr007170.1, Pbr036762.1, Pbr016486.1, Pbr000136.1, Pbr042808.1, Pbr002667.1, Pbr036052.1, Pbr004742.1, Pbr028735.1, Pbr035477.1, Pbr040012.1, Pbr033541.1, Pbr042852.1, Pbr039787.1, Pbr007195.1, Pbr015098.1,
Pbr011299.1, Pbr033335.1, Pbr028908.1, Pbr012901.1, Pbr013124.1, Pbr005306.1, Pbr015902.1, Pbr035167.1, Pbr007878.1, Pbr010569.1, Pbr035094.1, Pbr028441.1
